Fructose and mannose metabolism in Bacteroides stercoris ERR2230124
Subsystem of AGORA2 Bacteroides stercoris ERR2230124, a genome-scale metabolic model of Bacteroides stercoris ERR2230124, version 2.01. It holds 12 reactions and 15 genes.

reaction | equation | compartment | EC | gene rule | PMID
D-Fructose 1-Phosphate D-Glyceraldehyde-3-Phosphate-Lyase | D-Fructose 1-phosphate <-> Dihydroxyacetone phosphate + D-Glyceraldehyde | cytosol | 4.1.2.13 | ERR2230124.contigs.RAST.CDS.1440 | -
Rhamnulose-1-phosphate aldolase | L-Rhamnulose 1-phosphate <-> Dihydroxyacetone phosphate + (S)-lactaldehyde | cytosol | 4.1.2.19 | ERR2230124.contigs.RAST.CDS.2626 | -
Hexokinase (D-Mannose:ATP) | ATP + D-Mannose -> ADP + H+ + D-Mannose 6-phosphate | cytosol | 2.7.1.1, 2.7.1.7 | - | -
Mannose-6-Phosphate Isomerase | D-Mannose 6-phosphate <-> D-Fructose 6-phosphate | cytosol | 5.3.1.8 | ERR2230124.contigs.RAST.CDS.1863 | -
Phosphomannomutase | D-Mannose 1-phosphate <-> D-Mannose 6-phosphate | cytosol | 5.4.2.8 | ERR2230124.contigs.RAST.CDS.2984 | -
Mannose-1-Phosphate Guanylyltransferase (GDP) | GDP + H+ + D-Mannose 1-phosphate -> GDP-alpha-D-mannose(2-) + phosphate | cytosol | 2.7.7.22 | ERR2230124.contigs.RAST.CDS.1280 or ERR2230124.contigs.RAST.CDS.1736 | -
GDP-D-Mannose Dehydratase | GDP-alpha-D-mannose(2-) -> GDP-4-dehydro-6-deoxy-alpha-D-mannose(2-) + H2O | cytosol | 4.2.1.47 | ERR2230124.contigs.RAST.CDS.1730 or ERR2230124.contigs.RAST.CDS.647 | -
GDP-L-Fucose Synthase | GDP-4-dehydro-6-deoxy-alpha-D-mannose(2-) + H+ + NADPH -> GDP-L-fucose(2-) + NADP+ | cytosol | 1.1.1.271 | ERR2230124.contigs.RAST.CDS.1733 or ERR2230124.contigs.RAST.CDS.648 | -
L-rhamnose isomerase | L-Rhamnose <-> L-Rhamnulose | cytosol | 5.3.1.14 | ERR2230124.contigs.RAST.CDS.2628 | -
rhamnulokinase | ATP + L-Rhamnulose -> ADP + H+ + L-Rhamnulose 1-phosphate | cytosol | 2.7.1.5 | ERR2230124.contigs.RAST.CDS.2629 | -
xylose isomerase | D-glucose <-> D-Fructose | cytosol | 5.3.1.5 | ERR2230124.contigs.RAST.CDS.823 | -
Hexokinase (D-Fructose:ATP) | ATP + D-Fructose -> ADP + D-Fructose 6-phosphate + H+ | cytosol | 2.7.1.1, 2.7.1.4 | ERR2230124.contigs.RAST.CDS.1542 or ERR2230124.contigs.RAST.CDS.33 | -